DTTP biosynthesis in Flagellimonas olearia

Class: Pyrimidine metabolism. Proteins placed by automatic annotation (unreviewed entries).

Member: thymidylate synthase (EC 2.1.1.45). Genes: thyA (DN53_16035, A0A444VK52)
  dUMP + (6R)-5,10-methylene-5,6,7,8-tetrahydrofolate = 7,8-dihydrofolate + dTMP [RHEA:12104]
